Coenzyme metabolism > iron-sulfur cluster assembly machinery > plastidial SUF system > transfer phase > redox-dependent regulator (BolA2)
Chenopodium quinoa, MapMan bin assignment (PLAZA 5.0)

Identifier: 7.11.1.2.6
Parent bin: Coenzyme metabolism > iron-sulfur cluster assembly machinery > plastidial SUF system > transfer phase

Genes assigned to this bin (2):
- LOC110682038 (protein BOLA2-like)
- AUR62017933
